Regulon: Tp57577_TGAC_v2_gene31969 targets
Species: Trifolium pratense
Database: PlantRegMap
Method: promoter motif matches that lie in conserved elements or pass the FunTFBS conservation filter

Targets with a functional binding site (FunTFBS) (64):
Tp57577_TGAC_v2_gene20996, Tp57577_TGAC_v2_gene32638, Tp57577_TGAC_v2_gene33191, Tp57577_TGAC_v2_gene6659, Tp57577_TGAC_v2_gene2497, Tp57577_TGAC_v2_gene35970, Tp57577_TGAC_v2_gene3735, Tp57577_TGAC_v2_gene35228, Tp57577_TGAC_v2_gene8824, Tp57577_TGAC_v2_gene37883, Tp57577_TGAC_v2_gene17232, Tp57577_TGAC_v2_gene9588, Tp57577_TGAC_v2_gene10587, Tp57577_TGAC_v2_gene9763, Tp57577_TGAC_v2_gene36675, Tp57577_TGAC_v2_gene2929, Tp57577_TGAC_v2_gene2686, Tp57577_TGAC_v2_gene31373, Tp57577_TGAC_v2_gene19197, Tp57577_TGAC_v2_gene20990, Tp57577_TGAC_v2_gene20057, Tp57577_TGAC_v2_gene26455, Tp57577_TGAC_v2_gene13423, Tp57577_TGAC_v2_gene12101, Tp57577_TGAC_v2_gene26328,
Tp57577_TGAC_v2_gene21144, Tp57577_TGAC_v2_gene37137, Tp57577_TGAC_v2_gene33834, Tp57577_TGAC_v2_gene35981, Tp57577_TGAC_v2_gene2998, Tp57577_TGAC_v2_gene32835, Tp57577_TGAC_v2_gene10542, Tp57577_TGAC_v2_gene15345, Tp57577_TGAC_v2_gene38514, Tp57577_TGAC_v2_gene40321, Tp57577_TGAC_v2_gene21449, Tp57577_TGAC_v2_gene6707, Tp57577_TGAC_v2_gene1400, Tp57577_TGAC_v2_gene10239, Tp57577_TGAC_v2_gene11139, Tp57577_TGAC_v2_gene3760, Tp57577_TGAC_v2_gene20185, Tp57577_TGAC_v2_gene10232, Tp57577_TGAC_v2_gene24540, Tp57577_TGAC_v2_gene24029, Tp57577_TGAC_v2_gene6986, Tp57577_TGAC_v2_gene33113, Tp57577_TGAC_v2_gene28217, Tp57577_TGAC_v2_gene5671, Tp57577_TGAC_v2_gene14707,
Tp57577_TGAC_v2_gene29184, Tp57577_TGAC_v2_gene11810, Tp57577_TGAC_v2_gene5398, Tp57577_TGAC_v2_gene7745, Tp57577_TGAC_v2_gene36718, Tp57577_TGAC_v2_gene32460, Tp57577_TGAC_v2_gene35709, Tp57577_TGAC_v2_gene37247, Tp57577_TGAC_v2_gene38872, Tp57577_TGAC_v2_gene6913, Tp57577_TGAC_v2_gene24526, Tp57577_TGAC_v2_gene25942, Tp57577_TGAC_v2_gene35895, Tp57577_TGAC_v2_gene36728

Targets with a motif in a conserved element (364):
Tp57577_TGAC_v2_gene1024, Tp57577_TGAC_v2_gene10260, Tp57577_TGAC_v2_gene10394, Tp57577_TGAC_v2_gene1062, Tp57577_TGAC_v2_gene10633, Tp57577_TGAC_v2_gene11206, Tp57577_TGAC_v2_gene11225, Tp57577_TGAC_v2_gene11229, Tp57577_TGAC_v2_gene1136, Tp57577_TGAC_v2_gene11494, Tp57577_TGAC_v2_gene11533, Tp57577_TGAC_v2_gene11599, Tp57577_TGAC_v2_gene11716, Tp57577_TGAC_v2_gene11739, Tp57577_TGAC_v2_gene11984, Tp57577_TGAC_v2_gene1204, Tp57577_TGAC_v2_gene12083, Tp57577_TGAC_v2_gene12208, Tp57577_TGAC_v2_gene12213, Tp57577_TGAC_v2_gene12300, Tp57577_TGAC_v2_gene12326, Tp57577_TGAC_v2_gene12350, Tp57577_TGAC_v2_gene12515, Tp57577_TGAC_v2_gene12592, Tp57577_TGAC_v2_gene12593,
Tp57577_TGAC_v2_gene12669, Tp57577_TGAC_v2_gene12694, Tp57577_TGAC_v2_gene12738, Tp57577_TGAC_v2_gene12800, Tp57577_TGAC_v2_gene12885, Tp57577_TGAC_v2_gene13089, Tp57577_TGAC_v2_gene13162, Tp57577_TGAC_v2_gene13219, Tp57577_TGAC_v2_gene1324, Tp57577_TGAC_v2_gene1327, Tp57577_TGAC_v2_gene13677, Tp57577_TGAC_v2_gene13701, Tp57577_TGAC_v2_gene13738, Tp57577_TGAC_v2_gene13840, Tp57577_TGAC_v2_gene13863, Tp57577_TGAC_v2_gene13871, Tp57577_TGAC_v2_gene13900, Tp57577_TGAC_v2_gene14188, Tp57577_TGAC_v2_gene14228, Tp57577_TGAC_v2_gene1438, Tp57577_TGAC_v2_gene14550, Tp57577_TGAC_v2_gene14742, Tp57577_TGAC_v2_gene14749, Tp57577_TGAC_v2_gene14845, Tp57577_TGAC_v2_gene14968,
Tp57577_TGAC_v2_gene15052, Tp57577_TGAC_v2_gene15065, Tp57577_TGAC_v2_gene15124, Tp57577_TGAC_v2_gene1519, Tp57577_TGAC_v2_gene1523, Tp57577_TGAC_v2_gene15274, Tp57577_TGAC_v2_gene15438, Tp57577_TGAC_v2_gene15817, Tp57577_TGAC_v2_gene15854, Tp57577_TGAC_v2_gene15950, Tp57577_TGAC_v2_gene16236, Tp57577_TGAC_v2_gene16259, Tp57577_TGAC_v2_gene16286, Tp57577_TGAC_v2_gene16421, Tp57577_TGAC_v2_gene16580, Tp57577_TGAC_v2_gene16797, Tp57577_TGAC_v2_gene16811, Tp57577_TGAC_v2_gene16882, Tp57577_TGAC_v2_gene16932, Tp57577_TGAC_v2_gene17125, Tp57577_TGAC_v2_gene1714, Tp57577_TGAC_v2_gene17227, Tp57577_TGAC_v2_gene17228, Tp57577_TGAC_v2_gene17382, Tp57577_TGAC_v2_gene17458,
Tp57577_TGAC_v2_gene1747, Tp57577_TGAC_v2_gene17565, Tp57577_TGAC_v2_gene1764, Tp57577_TGAC_v2_gene17675, Tp57577_TGAC_v2_gene17738, Tp57577_TGAC_v2_gene17843, Tp57577_TGAC_v2_gene18122, Tp57577_TGAC_v2_gene18237, Tp57577_TGAC_v2_gene18514, Tp57577_TGAC_v2_gene18667, Tp57577_TGAC_v2_gene18731, Tp57577_TGAC_v2_gene18855, Tp57577_TGAC_v2_gene18862, Tp57577_TGAC_v2_gene18868, Tp57577_TGAC_v2_gene19044, Tp57577_TGAC_v2_gene19209, Tp57577_TGAC_v2_gene19239, Tp57577_TGAC_v2_gene19245, Tp57577_TGAC_v2_gene19349, Tp57577_TGAC_v2_gene19383, Tp57577_TGAC_v2_gene1941, Tp57577_TGAC_v2_gene19452, Tp57577_TGAC_v2_gene19497, Tp57577_TGAC_v2_gene19543, Tp57577_TGAC_v2_gene1967,
Tp57577_TGAC_v2_gene19888, Tp57577_TGAC_v2_gene1999, Tp57577_TGAC_v2_gene2002, Tp57577_TGAC_v2_gene20054, Tp57577_TGAC_v2_gene20082, Tp57577_TGAC_v2_gene20215, Tp57577_TGAC_v2_gene20421, Tp57577_TGAC_v2_gene21009, Tp57577_TGAC_v2_gene21021, Tp57577_TGAC_v2_gene21164, Tp57577_TGAC_v2_gene21308, Tp57577_TGAC_v2_gene21417, Tp57577_TGAC_v2_gene21440, Tp57577_TGAC_v2_gene21528, Tp57577_TGAC_v2_gene21552, Tp57577_TGAC_v2_gene21686, Tp57577_TGAC_v2_gene21697, Tp57577_TGAC_v2_gene21702, Tp57577_TGAC_v2_gene21743, Tp57577_TGAC_v2_gene21751, Tp57577_TGAC_v2_gene21849, Tp57577_TGAC_v2_gene2208, Tp57577_TGAC_v2_gene22528, Tp57577_TGAC_v2_gene22802, Tp57577_TGAC_v2_gene22851,
Tp57577_TGAC_v2_gene2297, Tp57577_TGAC_v2_gene23084, Tp57577_TGAC_v2_gene23187, Tp57577_TGAC_v2_gene23320, Tp57577_TGAC_v2_gene23412, Tp57577_TGAC_v2_gene23421, Tp57577_TGAC_v2_gene23444, Tp57577_TGAC_v2_gene23528, Tp57577_TGAC_v2_gene23568, Tp57577_TGAC_v2_gene23646, Tp57577_TGAC_v2_gene23673, Tp57577_TGAC_v2_gene23680, Tp57577_TGAC_v2_gene2377, Tp57577_TGAC_v2_gene23776, Tp57577_TGAC_v2_gene23796, Tp57577_TGAC_v2_gene23855, Tp57577_TGAC_v2_gene24117, Tp57577_TGAC_v2_gene24178, Tp57577_TGAC_v2_gene24217, Tp57577_TGAC_v2_gene24286, Tp57577_TGAC_v2_gene24340, Tp57577_TGAC_v2_gene24388, Tp57577_TGAC_v2_gene24413, Tp57577_TGAC_v2_gene24489, Tp57577_TGAC_v2_gene24535,
Tp57577_TGAC_v2_gene24588, Tp57577_TGAC_v2_gene2459, Tp57577_TGAC_v2_gene24851, Tp57577_TGAC_v2_gene24952, Tp57577_TGAC_v2_gene25202, Tp57577_TGAC_v2_gene25405, Tp57577_TGAC_v2_gene25408, Tp57577_TGAC_v2_gene25597, Tp57577_TGAC_v2_gene25827, Tp57577_TGAC_v2_gene25840, Tp57577_TGAC_v2_gene26335, Tp57577_TGAC_v2_gene26464, Tp57577_TGAC_v2_gene26597, Tp57577_TGAC_v2_gene26953, Tp57577_TGAC_v2_gene27003, Tp57577_TGAC_v2_gene27232, Tp57577_TGAC_v2_gene27255, Tp57577_TGAC_v2_gene27333, Tp57577_TGAC_v2_gene27341, Tp57577_TGAC_v2_gene27375, Tp57577_TGAC_v2_gene2748, Tp57577_TGAC_v2_gene27945, Tp57577_TGAC_v2_gene28239, Tp57577_TGAC_v2_gene28290, Tp57577_TGAC_v2_gene28355,
Tp57577_TGAC_v2_gene28421, Tp57577_TGAC_v2_gene28534, Tp57577_TGAC_v2_gene28589, Tp57577_TGAC_v2_gene28611, Tp57577_TGAC_v2_gene2862, Tp57577_TGAC_v2_gene28827, Tp57577_TGAC_v2_gene28850, Tp57577_TGAC_v2_gene28995, Tp57577_TGAC_v2_gene29094, Tp57577_TGAC_v2_gene29191, Tp57577_TGAC_v2_gene29259, Tp57577_TGAC_v2_gene2927, Tp57577_TGAC_v2_gene29326, Tp57577_TGAC_v2_gene2964, Tp57577_TGAC_v2_gene29742, Tp57577_TGAC_v2_gene29744, Tp57577_TGAC_v2_gene29753, Tp57577_TGAC_v2_gene29782, Tp57577_TGAC_v2_gene29864, Tp57577_TGAC_v2_gene30021, Tp57577_TGAC_v2_gene30048, Tp57577_TGAC_v2_gene30198, Tp57577_TGAC_v2_gene30286, Tp57577_TGAC_v2_gene30345, Tp57577_TGAC_v2_gene30451,
Tp57577_TGAC_v2_gene30543, Tp57577_TGAC_v2_gene30549, Tp57577_TGAC_v2_gene30585, Tp57577_TGAC_v2_gene30709, Tp57577_TGAC_v2_gene30772, Tp57577_TGAC_v2_gene3078, Tp57577_TGAC_v2_gene31042, Tp57577_TGAC_v2_gene31079, Tp57577_TGAC_v2_gene3110, Tp57577_TGAC_v2_gene31168, Tp57577_TGAC_v2_gene31318, Tp57577_TGAC_v2_gene31446, Tp57577_TGAC_v2_gene31506, Tp57577_TGAC_v2_gene31531, Tp57577_TGAC_v2_gene31677, Tp57577_TGAC_v2_gene31759, Tp57577_TGAC_v2_gene3190, Tp57577_TGAC_v2_gene32121, Tp57577_TGAC_v2_gene32176, Tp57577_TGAC_v2_gene32361, Tp57577_TGAC_v2_gene3237, Tp57577_TGAC_v2_gene32424, Tp57577_TGAC_v2_gene32465, Tp57577_TGAC_v2_gene32515, Tp57577_TGAC_v2_gene32678,
Tp57577_TGAC_v2_gene32830, Tp57577_TGAC_v2_gene32865, Tp57577_TGAC_v2_gene33172, Tp57577_TGAC_v2_gene33194, Tp57577_TGAC_v2_gene3321, Tp57577_TGAC_v2_gene33310, Tp57577_TGAC_v2_gene33386, Tp57577_TGAC_v2_gene3341, Tp57577_TGAC_v2_gene33425, Tp57577_TGAC_v2_gene33573, Tp57577_TGAC_v2_gene33648, Tp57577_TGAC_v2_gene33680, Tp57577_TGAC_v2_gene33684, Tp57577_TGAC_v2_gene33716, Tp57577_TGAC_v2_gene33728, Tp57577_TGAC_v2_gene3373, Tp57577_TGAC_v2_gene33769, Tp57577_TGAC_v2_gene33863, Tp57577_TGAC_v2_gene33943, Tp57577_TGAC_v2_gene33950, Tp57577_TGAC_v2_gene34006, Tp57577_TGAC_v2_gene34088, Tp57577_TGAC_v2_gene34159, Tp57577_TGAC_v2_gene34358, Tp57577_TGAC_v2_gene34540,
Tp57577_TGAC_v2_gene34564, Tp57577_TGAC_v2_gene3458, Tp57577_TGAC_v2_gene35035, Tp57577_TGAC_v2_gene35202, Tp57577_TGAC_v2_gene35217, Tp57577_TGAC_v2_gene35235, Tp57577_TGAC_v2_gene35248, Tp57577_TGAC_v2_gene35313, Tp57577_TGAC_v2_gene35378, Tp57577_TGAC_v2_gene35654, Tp57577_TGAC_v2_gene3624, Tp57577_TGAC_v2_gene36336, Tp57577_TGAC_v2_gene36673, Tp57577_TGAC_v2_gene36793, Tp57577_TGAC_v2_gene37056, Tp57577_TGAC_v2_gene37110, Tp57577_TGAC_v2_gene3732, Tp57577_TGAC_v2_gene37410, Tp57577_TGAC_v2_gene37415, Tp57577_TGAC_v2_gene37424, Tp57577_TGAC_v2_gene37561, Tp57577_TGAC_v2_gene3757, Tp57577_TGAC_v2_gene37745, Tp57577_TGAC_v2_gene37849, Tp57577_TGAC_v2_gene37933,
Tp57577_TGAC_v2_gene37985, Tp57577_TGAC_v2_gene38204, Tp57577_TGAC_v2_gene38288, Tp57577_TGAC_v2_gene38338, Tp57577_TGAC_v2_gene38345, Tp57577_TGAC_v2_gene38406, Tp57577_TGAC_v2_gene38493, Tp57577_TGAC_v2_gene38535, Tp57577_TGAC_v2_gene38625, Tp57577_TGAC_v2_gene38707, Tp57577_TGAC_v2_gene38750, Tp57577_TGAC_v2_gene38793, Tp57577_TGAC_v2_gene3886, Tp57577_TGAC_v2_gene38890, Tp57577_TGAC_v2_gene38914, Tp57577_TGAC_v2_gene38930, Tp57577_TGAC_v2_gene39014, Tp57577_TGAC_v2_gene39063, Tp57577_TGAC_v2_gene39100, Tp57577_TGAC_v2_gene39187, Tp57577_TGAC_v2_gene39572, Tp57577_TGAC_v2_gene40131, Tp57577_TGAC_v2_gene4045, Tp57577_TGAC_v2_gene4057, Tp57577_TGAC_v2_gene4081,
Tp57577_TGAC_v2_gene4103, Tp57577_TGAC_v2_gene4155, Tp57577_TGAC_v2_gene4218, Tp57577_TGAC_v2_gene4300, Tp57577_TGAC_v2_gene4468, Tp57577_TGAC_v2_gene4595, Tp57577_TGAC_v2_gene4617, Tp57577_TGAC_v2_gene4625, Tp57577_TGAC_v2_gene4711, Tp57577_TGAC_v2_gene4757, Tp57577_TGAC_v2_gene4764, Tp57577_TGAC_v2_gene4797, Tp57577_TGAC_v2_gene4846, Tp57577_TGAC_v2_gene4948, Tp57577_TGAC_v2_gene4988, Tp57577_TGAC_v2_gene5025, Tp57577_TGAC_v2_gene5046, Tp57577_TGAC_v2_gene5075, Tp57577_TGAC_v2_gene5216, Tp57577_TGAC_v2_gene5394, Tp57577_TGAC_v2_gene5418, Tp57577_TGAC_v2_gene5494, Tp57577_TGAC_v2_gene5536, Tp57577_TGAC_v2_gene5541, Tp57577_TGAC_v2_gene5583,
Tp57577_TGAC_v2_gene5655, Tp57577_TGAC_v2_gene5934, Tp57577_TGAC_v2_gene5950, Tp57577_TGAC_v2_gene5992, Tp57577_TGAC_v2_gene6013, Tp57577_TGAC_v2_gene6226, Tp57577_TGAC_v2_gene6290, Tp57577_TGAC_v2_gene6490, Tp57577_TGAC_v2_gene6577, Tp57577_TGAC_v2_gene6613, Tp57577_TGAC_v2_gene6636, Tp57577_TGAC_v2_gene6686, Tp57577_TGAC_v2_gene6749, Tp57577_TGAC_v2_gene6751, Tp57577_TGAC_v2_gene6762, Tp57577_TGAC_v2_gene6763, Tp57577_TGAC_v2_gene679, Tp57577_TGAC_v2_gene6965, Tp57577_TGAC_v2_gene7503, Tp57577_TGAC_v2_gene765, Tp57577_TGAC_v2_gene790, Tp57577_TGAC_v2_gene8002, Tp57577_TGAC_v2_gene8020, Tp57577_TGAC_v2_gene8023, Tp57577_TGAC_v2_gene8038,
Tp57577_TGAC_v2_gene8089, Tp57577_TGAC_v2_gene8092, Tp57577_TGAC_v2_gene8285, Tp57577_TGAC_v2_gene8322, Tp57577_TGAC_v2_gene8628, Tp57577_TGAC_v2_gene8996, Tp57577_TGAC_v2_gene9073, Tp57577_TGAC_v2_gene9290, Tp57577_TGAC_v2_gene9360, Tp57577_TGAC_v2_gene9563, Tp57577_TGAC_v2_gene9600, Tp57577_TGAC_v2_gene9604, Tp57577_TGAC_v2_gene9811, Tp57577_TGAC_v2_gene9908
